Carbapenem biosynthesis - Vibrio tubiashii
KEGG pathway vtu00332
Organism: Vibrio tubiashii (Prokaryotes > Bacteria > other Gammaproteobacteria > Vibrio)
Genes are placed on KEGG's reference pathway by orthology. The organism may not use every step.
Only part of this genome's gene assignments is listed here.
Class: Metabolism > Biosynthesis of other secondary metabolites

Carbapenems are broad-spectrum beta-lactam antibiotics, which are often considered as the antibiotics of last resort. A naturally occurring carbapenem, thienamycin, was first discovered in Streptomyces cattleya. This diagram shows how a simple carbapenem, carbapenem-3-carboxylate, is synthesized from malonyl-CoA and pyrroline-5-carboxylate. For structurally complex carbapenems, such as thienamycin, olivanic acid, epi-thienamycin and carbapenems of the OA-6129 group, uncertainty remains about the mechanism and timing for the inversion of the C-5 carbapenam bridgehead, the desaturation of the C-2/C-3 bond and the attachment of the C-2 and C-6 side chains.

Reactions
L-Glutamate => L-Glutamyl 5-phosphate. ATP + L-Glutamate <=> ADP + L-Glutamyl 5-phosphate (R00239, EC 2.7.2.11). Catalysed by glutamate 5-kinase: IX91_11995.
L-Glutamyl 5-phosphate => L-Glutamate 5-semialdehyde. L-Glutamate 5-semialdehyde + Orthophosphate + NADP+ <=> L-Glutamyl 5-phosphate + NADPH + H+ (R03313, EC 1.2.1.41). Catalysed by glutamate-5-semialdehyde dehydrogenase: IX91_11990.
